Spermidine biosynthesis in Leptospira santarosai str. MOR084

Class: Amine and polyamine biosynthesis. Proteins placed by automatic annotation (unreviewed entries).

Sub-pathway: spermidine from putrescine
Step 1 of 1: spermidine synthase (EC 2.5.1.16). Genes: speE (LEP1GSC179_3049, A0A0E2BBM3), speE (LEP1GSC179_0985, A0A0E2BK02)
  S-adenosyl 3-(methylsulfanyl)propylamine + putrescine = S-methyl-5'-thioadenosine + spermidine + H(+) [RHEA:12721]
